Base excision repair - Jeotgalibaca dankookensis
KEGG pathway jda03410
Organism: Jeotgalibaca dankookensis (Prokaryotes > Bacteria > Bacilli > Jeotgalibaca)
The steps and any description are KEGG's general ones. This genome's genes are matched to them by orthology.
Class: Genetic Information Processing > Replication and repair

Genes:
* nth (BW727_100821): Endonuclease III [K10773; EC 3.2.2.-, 4.2.99.18]
* ung (BW727_101289): Uracil-DNA glycosylase [K03648; EC 3.2.2.27]
* mutY (BW727_100282): Adenine DNA glycosylase [K03575; EC 3.2.2.31]
* mutM (BW727_100342): Formamidopyrimidine-DNA glycosylase [K10563; EC 3.2.2.23, 4.2.99.18]
* tag (BW727_101894): DNA-3-methyladenine glycosylase 1 [K01246; EC 3.2.2.20]
* exoA (BW727_100153): Exodeoxyribonuclease [K01142; EC 3.1.11.2]
* nfo (BW727_100769): putative endonuclease 4 [K01151; EC 3.1.21.2]
* polA_2 (BW727_100341): DNA polymerase I [K02335; EC 2.7.7.7]
* recJ (BW727_100783): Single-stranded-DNA-specific exonuclease RecJ [K07462; EC 3.1.-.-]
* ligA (BW727_100059): DNA ligase [K01972; EC 6.5.1.2]
